Organism: Deinococcus peraridilitoris DSM 19664. Proteins placed by automatic annotation (unreviewed entries).

Sub-pathway: CTP from cytidine
Step 1 of 3: uridine/cytidine kinase (EC 2.7.1.48). Genes: udk (Deipe_0838, K9ZZP3)
  uridine + ATP = UMP + ADP + H(+) [RHEA:16825]
  cytidine + ATP = CMP + ADP + H(+) [RHEA:24674]

Pathway: CTP biosynthesis via salvage pathway (pyrimidine metabolism) in Deinococcus peraridilitoris DSM 19664.
